Pathway: Ascorbate and aldarate metabolism - Haloterrigena turkmenica
KEGG pathway htu00053
Organism: Haloterrigena turkmenica (Prokaryotes > Archaea > Methanobacteriota > Haloterrigena)
Genes are placed on KEGG's reference pathway by orthology. The organism may not use every step.
Class: Metabolism > Carbohydrate metabolism

[Reactions]
- UDP-glucose => UDP-glucuronate. UDP-glucose + H2O + 2 NAD+ <=> UDP-glucuronate + 2 NADH + 2 H+ (R00286, EC 1.1.1.22). Catalysed by UDPglucose 6-dehydrogenase: Htur_2781.
- beta-D-Glucuronoside => D-Glucuronate. H2O + beta-D-Glucuronoside <=> D-Glucuronate + Alcohol (R01478, EC 3.2.1.31). Catalysed by beta-glucuronidase: Htur_4208.
- D-Glucuronolactone <=> D-Glucarate. D-Glucuronolactone + NAD+ + 2 H2O <=> D-Glucarate + NADH + H+ (R02957, EC 1.2.1.3). Catalysed by aldehyde dehydrogenase (NAD+): Htur_0498, Htur_4012, Htur_0525, Htur_1200, Htur_4196, Htur_4061, Htur_4733, Htur_4763, Htur_3822, Htur_0356.
- 2,5-Dioxopentanoate <=> 2-Oxoglutarate. 2,5-Dioxopentanoate + NADP+ + H2O <=> 2-Oxoglutarate + NADPH + H+ (R00264, EC 1.2.1.26, 1.2.1.3). Catalysed by aldehyde dehydrogenase (NAD+): Htur_0498, Htur_4012, Htur_0525, Htur_1200, Htur_4196, Htur_4061, Htur_4733, Htur_4763, Htur_3822, Htur_0356; 2,5-dioxopentanoate dehydrogenase: Htur_4482, Htur_4209, Htur_4431.
- D-Galactaro-1,4-lactone <=> 5-Dehydro-4-deoxy-D-glucarate (R10847, EC 5.5.1.27). Catalysed by D-galactarolactone cycloisomerase: Htur_4435.
- 2-Dehydro-3-deoxy-D-xylonate <=> 2,5-Dioxopentanoate. 2-Dehydro-3-deoxy-D-xylonate <=> 2,5-Dioxopentanoate + H2O (R09186, EC 4.2.1.141). Catalysed by 2-dehydro-3-deoxy-D-arabinonate dehydratase: Htur_4483, Htur_4503.
- L-Arabinose <=> L-Arabinono-1,4-lactone. L-Arabinose + NAD+ <=> L-Arabinono-1,4-lactone + NADH + H+ (R01757, EC 1.1.1.376). Catalysed by L-arabinose 1-dehydrogenase [NAD(P)+]: Htur_2413.
- L-Arabinono-1,4-lactone <=> L-Arabinonate. L-Arabinono-1,4-lactone + H2O <=> L-Arabinonate (R02526, EC 3.1.1.15). Catalysed by D-xylono/L-arabinono-1,4-lactonase: Htur_4476.
- L-Arabinose <=> L-Arabinono-1,4-lactone. L-Arabinose + NADP+ <=> L-Arabinono-1,4-lactone + NADPH + H+ (R10787, EC 1.1.1.376). Catalysed by L-arabinose 1-dehydrogenase [NAD(P)+]: Htur_2413.
